Naphthalene degradation - Staphylococcus sp. AntiMn-1
KEGG pathway stap00626
Organism: Staphylococcus sp. AntiMn-1 (Prokaryotes > Bacteria > Bacilli > Staphylococcus)
Genes are placed on KEGG's reference pathway by orthology. The organism may not use every step.
Only part of this genome's gene assignments is listed here.
Class: Metabolism > Xenobiotics biodegradation and metabolism

## Reactions
* 1-Hydroxymethylnaphthalene => 1-Naphthaldehyde. 1-Hydroxymethylnaphthalene + NAD+ <=> 1-Naphthaldehyde + NADH + H+ (R06917, EC 1.1.1.1). Catalysed by S-(hydroxymethyl)glutathione dehydrogenase / alcohol dehydrogenase: AOB58_1412.
* (2-Naphthyl)methanol => 2-Naphthaldehyde. (2-Naphthyl)methanol + NAD+ <=> 2-Naphthaldehyde + NADH + H+ (R06927, EC 1.1.1.1). Catalysed by S-(hydroxymethyl)glutathione dehydrogenase / alcohol dehydrogenase: AOB58_1412.
